A KEGG organism pathway
Organism: Streptococcus alactolyticus (Prokaryotes > Bacteria > Bacilli > Streptococcus)
Genes are placed on KEGG's reference pathway by orthology. The organism may not use every step.

Reactions
  Nicotinate D-ribonucleotide <=> Deamino-NAD+. ATP + Nicotinate D-ribonucleotide <=> Diphosphate + Deamino-NAD+ (R03005, EC 2.7.7.18). Catalysed by nicotinate-nucleotide adenylyltransferase: O6R09_07660.
  Deamino-NAD+ => NAD+. ATP + Deamino-NAD+ + Ammonia <=> AMP + Diphosphate + NAD+ (R00189, EC 6.3.1.5). Catalysed by NAD+ synthase: nadE (O6R09_02015).
  Succinate semialdehyde => Succinate. Succinate semialdehyde + NAD+ + H2O <=> Succinate + NADH + H+ (R00713, EC 1.2.1.16). Catalysed by succinate-semialdehyde dehydrogenase / glutarate-semialdehyde dehydrogenase: O6R09_07225.
  Succinate semialdehyde => Succinate. Succinate semialdehyde + NADP+ + H2O <=> Succinate + NADPH + H+ (R00714, EC 1.2.1.16, 1.2.1.79). Catalysed by succinate-semialdehyde dehydrogenase / glutarate-semialdehyde dehydrogenase: O6R09_07225.
  Nicotinate D-ribonucleotide <=> Nicotinate. Nicotinate D-ribonucleotide + Diphosphate + ADP + Orthophosphate <=> Nicotinate + 5-Phospho-alpha-D-ribose 1-diphosphate + ATP + H2O + H+ (R01724, EC 6.3.4.21). Catalysed by nicotinate phosphoribosyltransferase: O6R09_02010.
  Nicotinate D-ribonucleoside <=> Nicotinate. Nicotinate D-ribonucleoside + Orthophosphate <=> Nicotinate + alpha-D-Ribose 1-phosphate + H+ (R02295, EC 2.4.2.1). Catalysed by purine-nucleoside phosphorylase: O6R09_03730; purine-nucleoside phosphorylase: deoD (O6R09_03735).
  Nicotinamide D-ribonucleotide <=> NAD+. ATP + Nicotinamide D-ribonucleotide <=> Diphosphate + NAD+ (R00137, EC 2.7.7.18). Catalysed by nicotinate-nucleotide adenylyltransferase: O6R09_07660.
  NAD+ => NADP+. ATP + NAD+ <=> ADP + NADP+ (R00104, EC 2.7.1.23). Catalysed by NAD+ kinase: O6R09_04710.
  Nicotinamide-beta-riboside <=> Nicotinamide. Nicotinamide-beta-riboside + Orthophosphate <=> Nicotinamide + alpha-D-Ribose 1-phosphate (R02294, EC 2.4.2.1). Catalysed by purine-nucleoside phosphorylase: O6R09_03730; purine-nucleoside phosphorylase: deoD.

The pathway described above: Nicotinate and nicotinamide metabolism - Streptococcus alactolyticus
KEGG pathway sacy00760
Class: Metabolism > Metabolism of cofactors and vitamins
